Nitric Oxide Signaling Pathway (SMP0108206, PW109248)

Organism: Bos taurus
Category: Protein Pathway / Neurological Signaling; Cellular Response
Propagated by homology from SMP0063777

Summary
Nitric oxide (NO) is a neurotransmitter that synthesized from L-arginine with faciltation of nitric oxide synthase (NOS). Nitric oxide is essential and required in central nervous system (CNS) and peripheral nervous system (PNS). Nitric oxide has several important functions such as immune responses, blood flow regulation and modulation of neurotransmission. Nitric oxide also participates in controlling sleep, adjusting body temperature, neurosecretion as well as synaptic modulation and plasticity in CNS. While in PNS, nitric oxide participates in visceral smooth muscle relaxation as well as vasodilation mediation.

Reactions
1. Transport: Calcium [Extracellular Space] => Calcium [Cytoplasm]; transporter: Glutamate receptor ionotropic (GRIN1, GRIN2A)

Regulation
Calmodulin (CALM) activates (+) Nitric-oxide synthase, brain (NOS3)
Disks large homolog 4 activates (+) Nitric-oxide synthase, brain (NOS3)
Citrulline activates (+) Nitric-oxide synthase, brain (NOS3)
Serine/threonine-protein phosphatase 2B catalytic subunit alpha isoform (PPP3CA) activates (+) Nitric-oxide synthase, brain (NOS3)
PKA-PKC (PRKCA, PRKACB) activates (+) Nitric-oxide synthase, brain (NOS3)
Nitric-oxide synthase, brain (NOS3) activates (+) Serine/threonine-protein phosphatase 2B catalytic subunit alpha isoform (PPP3CA)
Nitric-oxide synthase, brain (NOS3) activates (+) L-Arginine
Nitric-oxide synthase, brain (NOS3) activates (+) Nitric oxide

Proteins
Nitric oxide synthase, endothelial (NOS3, P29473); Protein kinase C alpha type (PRKCA, P04409); Glutamate ionotropic receptor NMDA type subunit 1 (GRIN1, G3N3K3); Glutamate receptor, ionotropic, N-methyl D-aspartate 2A (GRIN2A, M5FK77); MAGUK p55 subfamily member 7 (MPP7, A6QQZ7); Calmodulin (CALM, Q2KJE6); Serine/threonine-protein phosphatase 2B catalytic subunit alpha isoform (PPP3CA, Q309F2); cAMP-dependent protein kinase catalytic subunit beta (PRKACB, P24256)

Metabolites
Calcium; Citrulline; L-Arginine; Nitric oxide

References
PMID 19393038, PMID 1378626, PMID 1385480, PMID 1379225, PMID 12658628, PMID 7356670, PMID 9716384, PMID 7543369, PMID 15967565, PMID 1715244, PMID 3755547, PMID 3045562, PMID 8349635, PMID 3023347, PMID 2002051, PMID 9521123